(R)-pantothenate biosynthesis in Natranaerovirga hydrolytica

Class: Cofactor biosynthesis. Proteins placed by automatic annotation (unreviewed entries).

Sub-pathway: (R)-pantoate from 3-methyl-2-oxobutanoate
Step 1 of 2: 3-methyl-2-oxobutanoate hydroxymethyltransferase (EC 2.1.2.11). Genes: panB (EDC19_2649, A0A4R1M9B0)
  (6R)-5,10-methylene-5,6,7,8-tetrahydrofolate + 3-methyl-2-oxobutanoate + H2O = 2-dehydropantoate + (6S)-5,6,7,8-tetrahydrofolate [RHEA:11824]

Sub-pathway: beta-alanine from L-aspartate
Step 1 of 1: aspartate 1-decarboxylase (EC 4.1.1.11). Genes: panD (EDC19_2647, A0A4R1M9E5)
  L-aspartate + H(+) = beta-alanine + CO2 [RHEA:19497]

Sub-pathway: (R)-pantothenate from (R)-pantoate and beta-alanine
Step 1 of 1: pantoate--beta-alanine ligase (AMP-forming) (EC 6.3.2.1). Genes: panC (EDC19_2648, A0A4V2PZ09)
  (R)-pantoate + beta-alanine + ATP = (R)-pantothenate + AMP + diphosphate + H(+) [RHEA:10912]
